MapMan bin: Carbohydrate metabolism > nucleotide sugar biosynthesis > UDP-D-xylose biosynthesis
Species: Lolium perenne
Database: MapMan bin assignment (PLAZA 5.0)
Identifier: 3.13.5
Parent bin: Carbohydrate metabolism > nucleotide sugar biosynthesis
Child terms with annotated genes: Carbohydrate metabolism > nucleotide sugar biosynthesis > UDP-D-xylose biosynthesis > UDP-D-glucuronic acid decarboxylase (6); Carbohydrate metabolism > nucleotide sugar biosynthesis > UDP-D-xylose biosynthesis > UDP-D-apiose / UPD-D-xylose synthetase (1)

Carbohydrate metabolism > nucleotide sugar biosynthesis > UDP-D-xylose biosynthesis > UDP-D-glucuronic acid decarboxylase (6):
V3.Lp_chr1_0G13804 V3.Lp_chr2_0G2866 V3.Lp_chr3_0G11160 V3.Lp_chr4_0G19324 V3.Lp_chr3_0G18338 V3.Lp_chr4_0G19120

Carbohydrate metabolism > nucleotide sugar biosynthesis > UDP-D-xylose biosynthesis > UDP-D-apiose / UPD-D-xylose synthetase (1):
V3.Lp_chr3_0G25832
